Organism: Elachura formosa. Proteins placed by automatic annotation (unreviewed entries).

Member: dihydropyrimidine dehydrogenase (NADP(+)) (EC 1.3.1.2). Genes: Dpyd (ELAFOR_R04282, A0A851UED4)
  5,6-dihydrothymine + NADP(+) = thymine + NADPH + H(+) [RHEA:58284]
  5,6-dihydrouracil + NADP(+) = uracil + NADPH + H(+) [RHEA:18093]

Pathway: beta-alanine biosynthesis (amino-acid biosynthesis) in Elachura formosa.
